# Valine, leucine and isoleucine degradation - Capnocytophaga haemolytica
KEGG pathway chg00280
Organism: Capnocytophaga haemolytica (Prokaryotes > Bacteria > Bacteroidota > Capnocytophaga)
Projected from a reference pathway through KEGG orthologs, so not all of it need apply to this organism.
Class: Metabolism > Amino acid metabolism

Reactions
- L-Leucine <=> 4-Methyl-2-oxopentanoate. L-Leucine + 2-Oxoglutarate <=> 4-Methyl-2-oxopentanoate + L-Glutamate (R01090, EC 2.6.1.42). Catalysed by branched-chain amino acid aminotransferase: AXF12_04840.
- Enzyme N6-(dihydrolipoyl)lysine => Enzyme N6-(lipoyl)lysine. Enzyme N6-(dihydrolipoyl)lysine + NAD+ <=> Enzyme N6-(lipoyl)lysine + NADH + H+ (R07618, EC 1.8.1.4). Catalysed by dihydrolipoyl dehydrogenase: AXF12_08495, AXF12_05270.
- 3-Methylcrotonyl-CoA => 3-Methylglutaconyl-CoA. ATP + 3-Methylcrotonyl-CoA + HCO3- <=> ADP + Orthophosphate + 3-Methylglutaconyl-CoA (R04138, EC 6.4.1.4). Catalysed by 3-methylcrotonyl-CoA carboxylase beta subunit: AXF12_11285.
- (R)-Methylmalonyl-CoA <=> Succinyl-CoA (R00833, EC 5.4.99.2). Catalysed by methylmalonyl-CoA mutase: AXF12_05370.
- L-Valine <=> 3-Methyl-2-oxobutanoic acid. L-Valine + 2-Oxoglutarate <=> 3-Methyl-2-oxobutanoic acid + L-Glutamate (R01214, EC 2.6.1.42). Catalysed by branched-chain amino acid aminotransferase: AXF12_04840.
- L-Isoleucine <=> (S)-3-Methyl-2-oxopentanoic acid. L-Isoleucine + 2-Oxoglutarate <=> (S)-3-Methyl-2-oxopentanoic acid + L-Glutamate (R02199, EC 2.6.1.42). Catalysed by branched-chain amino acid aminotransferase: AXF12_04840.
